Organism: Microcella alkalica. Proteins placed by automatic annotation (unreviewed entries).

Member: glucuronate isomerase (EC 5.3.1.12). Genes: FHX53_001505 (A0A839E9R7)
  D-glucuronate = D-fructuronate [RHEA:13049]

Pathway: pentose and glucuronate interconversion (carbohydrate metabolism) in Microcella alkalica.
